Pathway: Nitrotoluene degradation - Achromobacter spanius
KEGG pathway asw00633
Organism: Achromobacter spanius (Prokaryotes > Bacteria > Betaproteobacteria > Achromobacter)
The steps and any description are KEGG's general ones. This genome's genes are matched to them by orthology.
Class: Metabolism > Xenobiotics biodegradation and metabolism

Reactions
Trinitrotoluene => 4-Hydroxylamino-2,6-dinitrotoluene. Trinitrotoluene + 2 NADPH + 2 H+ <=> 4-Hydroxylamino-2,6-dinitrotoluene + 2 NADP+ + H2O (R08014, EC 1.-.-.-). Catalysed by N-ethylmaleimide reductase: CVS48_20805.
Trinitrotoluene => 4-Hydroxylamino-2,6-dinitrotoluene. Trinitrotoluene + 2 NADH + 2 H+ <=> 4-Hydroxylamino-2,6-dinitrotoluene + 2 NAD+ + H2O (R08017, EC 1.-.-.-). Catalysed by N-ethylmaleimide reductase: CVS48_20805.
Trinitrotoluene => 2-Hydroxylamino-4,6-dinitrotoluene. Trinitrotoluene + 2 NADH + 2 H+ <=> 2-Hydroxylamino-4,6-dinitrotoluene + 2 NAD+ + H2O (R08042, EC 1.-.-.-). Catalysed by N-ethylmaleimide reductase: CVS48_20805.
2,4-Dinitrotoluene => 4-Methyl-5-nitrocatechol. 2,4-Dinitrotoluene + NADH + Oxygen + H+ <=> 4-Methyl-5-nitrocatechol + NAD+ + Nitrite (R09233, EC 1.14.12.24). Catalysed by naphthalene 1,2-dioxygenase ferredoxin component: CVS48_01690.
